Organism: Aspergillus pseudotamarii. Proteins placed by automatic annotation (unreviewed entries).

Sub-pathway: L-alanine and anthranilate from L-kynurenine
Step 1 of 1: kynureninase (EC 3.7.1.3). Genes: BNA5 (BDV38DRAFT_294973, A0A5N6SJY8)
  L-kynurenine + H2O = anthranilate + L-alanine + H(+) [RHEA:16813]
  3-hydroxy-L-kynurenine + H2O = 3-hydroxyanthranilate + L-alanine + H(+) [RHEA:25143]
Step 1 of 1: kynureninase (EC 3.7.1.3). Genes: BNA5 (BDV38DRAFT_285554, A0A5N6SJB6)
  3-hydroxy-L-kynurenine + H2O = 3-hydroxyanthranilate + L-alanine + H(+) [RHEA:25143]
  L-kynurenine + H2O = anthranilate + L-alanine + H(+) [RHEA:16813]

Pathway: L-kynurenine degradation (amino-acid degradation) in Aspergillus pseudotamarii.
